alpha-Linolenic acid metabolism - Alteromonas pelagimontana
KEGG pathway apel00592
Organism: Alteromonas pelagimontana (Prokaryotes > Bacteria > other Gammaproteobacteria > Alteromonas)
Projected from a reference pathway through KEGG orthologs, so not all of it need apply to this organism.
Class: Metabolism > Lipid metabolism

## Reactions
3-Oxo-OPC8-CoA => OPC6-CoA. OPC6-CoA + Acetyl-CoA <=> CoA + 3-Oxo-OPC8-CoA (R07891, EC 2.3.1.16). Catalysed by acetyl-CoA acyltransferase: fadI (CA267_003230), fadA (CA267_006370).
3-Oxo-OPC6-CoA => OPC4-CoA. OPC4-CoA + Acetyl-CoA <=> CoA + 3-Oxo-OPC6-CoA (R07895, EC 2.3.1.16). Catalysed by acetyl-CoA acyltransferase: fadI, fadA.
3-Oxo-OPC4-CoA => (+)-7-Isojasmonic acid CoA. (+)-7-Isojasmonic acid CoA + Acetyl-CoA <=> CoA + 3-Oxo-OPC4-CoA (R07899, EC 2.3.1.16). Catalysed by acetyl-CoA acyltransferase: fadI, fadA.
Phosphatidylcholine => (9Z,12Z,15Z)-Octadecatrienoic acid. Phosphatidylcholine + H2O <=> 1-Acyl-sn-glycero-3-phosphocholine + (9Z,12Z,15Z)-Octadecatrienoic acid (R07859, EC 3.1.1.4). Catalysed by phospholipase A1/A2: CA267_015460.
Phosphatidylcholine => (9Z,12Z,15Z)-Octadecatrienoic acid. Phosphatidylcholine + H2O <=> 2-Acyl-sn-glycero-3-phosphocholine + (9Z,12Z,15Z)-Octadecatrienoic acid (R07860, EC 3.1.1.32). Catalysed by phospholipase A1/A2: CA267_015460.

## Compounds on the reference map, across all species
Phosphatidylcholine; (9S,13S,15Z)-12-Oxophyto-10,15-dienoate; (9Z,15Z)-(13S)-12,13-Epoxyoctadeca-9,11,15-trienoic acid; (9S,13S,15Z)-12-Oxo-10,11-dihydrophyto-15-enoate; 13(S)-HPOT; (9Z,12Z,15Z)-Octadecatrienoic acid; (-)-Jasmonic acid; 3-Hexenol; Methyl jasmonate; Stearidonic acid; Traumatic acid; Traumatin; 3-Hexenal; 12-Oxo-9(Z)-dodecenoic acid; 13(S)-HOT; (+)-7-Isojasmonic acid; (+)-7-Isomethyljasmonate; Etherolenic acid; Colnelenic acid; 9(S)-HPOT; 9-Oxononanoic acid; 3,6-Nonadienal; 9,10-EOT; 10-OPDA; 9(S)-HOT; OPC8-CoA; trans-2-Enoyl-OPC8-CoA; 3-Oxo-OPC8-CoA; OPC6-CoA; trans-2-Enoyl-OPC6-CoA; 3-Oxo-OPC6-CoA; OPC4-CoA; trans-2-Enoyl-OPC4-CoA; 3-Oxo-OPC4-CoA; (+)-7-Isojasmonic acid CoA; 2(R)-HPOT; 2(R)-HOT; Heptadecatrienal; Norlinolenic acid; Volicitin; 17-Hydroxylinolenic acid; (3Z)-Hex-3-en-1-yl acetate; 9-Hydroxy-12-oxo-10(E),15(Z)-octadecadienoic acid; 9-Hydroxy-12-oxo-15(Z)-octadecenoic acid
